Organism: Actinomadura decatromicini. Proteins placed by automatic annotation (unreviewed entries).

Sub-pathway: sulfite from sulfate
Step 2 of 3: adenylyl-sulfate kinase (EC 2.7.1.25). Genes: cysC (FXF68_16260, A0A5D3FM02)
  adenosine 5'-phosphosulfate + ATP = 3'-phosphoadenylyl sulfate + ADP + H(+) [RHEA:24152]

Pathway: hydrogen sulfide biosynthesis (sulfur metabolism) in Actinomadura decatromicini.
